L-valine biosynthesis in Corchorus olitorius

Class: Amino-acid biosynthesis. Proteins placed by automatic annotation (unreviewed entries).

Sub-pathway: L-valine from pyruvate
Step 2 of 4: ketol-acid reductoisomerase (NADP(+)) (EC 1.1.1.86); ketol-acid reductoisomerase [NAD(P)(+)] (EC 1.1.1.383). Genes: COLO4_33562 (A0A1R3GSQ3), COLO4_31310 (A0A1R3H4U0)
  (2R)-2,3-dihydroxy-3-methylbutanoate + NADP(+) = (2S)-2-acetolactate + NADPH + H(+) [RHEA:22068]
  (2R,3R)-2,3-dihydroxy-3-methylpentanoate + NADP(+) = (S)-2-ethyl-2-hydroxy-3-oxobutanoate + NADPH + H(+) [RHEA:13493]
Step 3 of 4: dihydroxy-acid dehydratase (EC 4.2.1.9). Genes: COLO4_20310 (A0A1R3J0J1)
  (2R)-2,3-dihydroxy-3-methylbutanoate = 3-methyl-2-oxobutanoate + H2O [RHEA:24809]
  (2R,3R)-2,3-dihydroxy-3-methylpentanoate = (S)-3-methyl-2-oxopentanoate + H2O [RHEA:27694]

Not placed at a step:
Other members. Genes: COLO4_20139 (A0A1R3J1G6)
